Organism: Allium sativum
Source: MapMan bin assignment (PLAZA 5.0)

Genes assigned to this bin (3):
- Asa5G04463
- Asa8G04423
- Asa8G04425

MapMan bin: Cellular respiration > tricarboxylic acid cycle > isocitrate dehydrogenase heterodimer > regulatory component
Identifier: 2.3.3.2
Parent bin: Cellular respiration > tricarboxylic acid cycle > isocitrate dehydrogenase heterodimer
